L-arginine biosynthesis in Zestomonas carbonaria

Class: Amino-acid biosynthesis. Proteins placed by automatic annotation (unreviewed entries).

Sub-pathway: N(2)-acetyl-L-ornithine from L-glutamate
Step 1 of 4: amino-acid N-acetyltransferase (EC 2.3.1.1). Genes: argA (PSEWESI4_00104, A0A7U7EK09)
  L-glutamate + acetyl-CoA = N-acetyl-L-glutamate + CoA + H(+) [RHEA:24292]
Step 1 of 4: amino-acid N-acetyltransferase (EC 2.3.1.1); glutamate N-acetyltransferase (EC 2.3.1.35). Genes: argJ (PSEWESI4_01115, A0A7U7EKU9)
  L-glutamate + acetyl-CoA = N-acetyl-L-glutamate + CoA + H(+) [RHEA:24292]
  N(2)-acetyl-L-ornithine + L-glutamate = N-acetyl-L-glutamate + L-ornithine [RHEA:15349]
Step 2 of 4: acetylglutamate kinase (EC 2.7.2.8). Genes: argB (PSEWESI4_00554, A0A7U7EJR7)
  N-acetyl-L-glutamate + ATP = N-acetyl-L-glutamyl 5-phosphate + ADP [RHEA:14629]
Step 3 of 4: N-acetyl-gamma-glutamyl-phosphate reductase (EC 1.2.1.38). Genes: argC (PSEWESI4_02500, A0A7U7EQD8)
  N-acetyl-L-glutamate 5-semialdehyde + phosphate + NADP(+) = N-acetyl-L-glutamyl 5-phosphate + NADPH + H(+) [RHEA:21588]
Step 4 of 4: acetylornithine transaminase (EC 2.6.1.11). Genes: aruC (PSEWESI4_02886, A0A7U7I9N1)
  N(2)-acetyl-L-ornithine + 2-oxoglutarate = N-acetyl-L-glutamate 5-semialdehyde + L-glutamate [RHEA:18049]

Sub-pathway: carbamoyl phosphate from bicarbonate
Step 1 of 1: carbamoyl-phosphate synthase (glutamine-hydrolyzing) (EC 6.3.5.5). Genes: carA (PSEWESI4_01262, A0A7U7I9J6)
  hydrogencarbonate + L-glutamine + 2 ATP + H2O = carbamoyl phosphate + L-glutamate + 2 ADP + phosphate + 2 H(+) [RHEA:18633]
  L-glutamine + H2O = L-glutamate + NH4(+) [RHEA:15889]
Step 1 of 1: carbamoyl-phosphate synthase (glutamine-hydrolyzing) (EC 6.3.5.5); carbamoyl-phosphate synthase (ammonia) (EC 6.3.4.16). Genes: carB_1 (PSEWESI4_01261, A0A7U7I8D2)
  hydrogencarbonate + L-glutamine + 2 ATP + H2O = carbamoyl phosphate + L-glutamate + 2 ADP + phosphate + 2 H(+) [RHEA:18633]
  hydrogencarbonate + NH4(+) + 2 ATP = carbamoyl phosphate + 2 ADP + phosphate + 2 H(+) [RHEA:18029]

Sub-pathway: L-arginine from L-ornithine and carbamoyl phosphate
Step 2 of 3: argininosuccinate synthase (EC 6.3.4.5). Genes: argG (PSEWESI4_03475, A0A7U7IA86)
  L-citrulline + L-aspartate + ATP = 2-(N(omega)-L-arginino)succinate + AMP + diphosphate + H(+) [RHEA:10932]
Step 3 of 3: argininosuccinate lyase (EC 4.3.2.1). Genes: argH (PSEWESI4_00608, A0A7U7EKK0)
  2-(N(omega)-L-arginino)succinate = fumarate + L-arginine [RHEA:24020]
